7,8-dihydroneopterin triphosphate biosynthesis in Octadecabacter antarcticus 307

Class: Cofactor biosynthesis. Proteins placed by automatic annotation (unreviewed entries).

Sub-pathway: 7,8-dihydroneopterin triphosphate from GTP
Step 1 of 1: GTP cyclohydrolase I (EC 3.5.4.16). Genes: folE2 (OAN307_c15320, M9RBK0)
  GTP + H2O = 7,8-dihydroneopterin 3'-triphosphate + formate + H(+) [RHEA:17473]
